Nitrate reduction (assimilation) in Paenirhodobacter hankyongi

Class: Nitrogen metabolism. Proteins placed by automatic annotation (unreviewed entries).

Other members. Genes: DYS74_07545 (A0A421BS02)
